L-arabinose degradation via L-ribulose in Actinomyces gaoshouyii

Class: Carbohydrate degradation. Proteins placed by automatic annotation (unreviewed entries).

Sub-pathway: D-xylulose 5-phosphate from L-arabinose (bacterial route)
Step 2 of 3: ribulokinase (EC 2.7.1.16). Genes: araB (GCM10011612_14740, A0A8H9HEQ3)
  L-ribulose + ATP = L-ribulose 5-phosphate + ADP + H(+) [RHEA:22072]
